Molybdopterin biosynthesis in Thermococcus piezophilus

Class: Cofactor biosynthesis. Proteins placed by automatic annotation (unreviewed entries).

Member: molybdopterin molybdotransferase (EC 2.10.1.1). Genes: A7C91_00955 (A0A172WEV6)
  adenylyl-molybdopterin + molybdate = Mo-molybdopterin + AMP + H(+) [RHEA:35047]
Member: GTP 3',8-cyclase (EC 4.1.99.22). Genes: moaA (A7C91_02665, A0A172WFN7)
  GTP + AH2 + S-adenosyl-L-methionine = (8S)-3',8-cyclo-7,8-dihydroguanosine 5'-triphosphate + 5'-deoxyadenosine + L-methionine + A + H(+) [RHEA:49576]
Member: cyclic pyranopterin monophosphate synthase (EC 4.6.1.17). Genes: moaC (A7C91_09695, A0A172WIW3)
  (8S)-3',8-cyclo-7,8-dihydroguanosine 5'-triphosphate = cyclic pyranopterin phosphate + diphosphate [RHEA:49580]
Other members. Genes: A7C91_04045 (A0A172WG60), A7C91_09575 (A0A172WJ07)
